# Selenocompound metabolism - Actinomyces naeslundii
KEGG pathway ane00450
Organism: Actinomyces naeslundii (Prokaryotes > Bacteria > Actinomycetota > Actinomyces)
The steps and any description are KEGG's general ones. This genome's genes are matched to them by orthology.
Class: Metabolism > Metabolism of other amino acids

Reactions:
* L-Selenocysteine => L-Alanine + Hydrogen selenide. L-Selenocysteine + Reduced acceptor <=> Hydrogen selenide + L-Alanine + Acceptor (R03599, EC 4.4.1.16). Catalysed by cysteine desulfurase / selenocysteine lyase: sufS (ATCC27039_11360).
* Selenate => Adenylyl selenate. ATP + Selenate <=> Diphosphate + Adenylyl selenate (R04929, EC 2.7.7.4). Catalysed by sulfate adenylyltransferase subunit 1: cysN (ATCC27039_13570); sulfate adenylyltransferase subunit 2: cysD (ATCC27039_13560).
* L-Selenocysteine => L-Selenocystathionine. O-Phosphorylhomoserine + L-Selenocysteine <=> L-Selenocystathionine + Orthophosphate (R04944, EC 2.5.1.48). Catalysed by cystathionine gamma-synthase: metB (ATCC27039_22420).
* L-Selenocystathionine => Selenohomocysteine. L-Selenocystathionine + H2O <=> Selenohomocysteine + Ammonia + Pyruvate (R04941, EC 4.4.1.13). Catalysed by cysteine-S-conjugate beta-lyase: ATCC27039_05650, ATCC27039_22410.
* Selenohomocysteine => L-Selenomethionine. Selenohomocysteine + 5-Methyltetrahydropteroyltri-L-glutamate <=> L-Selenomethionine + Tetrahydropteroyltri-L-glutamate (R09365, EC 2.1.1.14). Catalysed by 5-methyltetrahydropteroyltriglutamate--homocysteine methyltransferase: ATCC27039_12140.
* L-Selenomethionine => Selenomethionyl-tRNA(Met). ATP + L-Selenomethionine + tRNA(Met) <=> AMP + Diphosphate + Selenomethionyl-tRNA(Met) (R04773, EC 6.1.1.10). Catalysed by methionyl-tRNA synthetase: metG (ATCC27039_26480).
* L-Selenocysteine => L-Selenocystathionine. O-Succinyl-L-homoserine + L-Selenocysteine <=> L-Selenocystathionine + Succinate (R04946, EC 2.5.1.48). Catalysed by cystathionine gamma-synthase: metB.
* Selenite => Hydrogen selenide. Hydrogen selenide + 3 NADP+ + 3 H2O <=> Selenite + 3 NADPH + 5 H+ (R03596, EC 1.8.1.9). Catalysed by thioredoxin reductase (NADPH): ATCC27039_23680.
* Methylselenic acid => Methaneselenol. 2 NADPH + 2 H+ + Methylselenic acid <=> 2 NADP+ + 2 H2O + Methaneselenol (R09372, EC 1.8.1.9). Catalysed by thioredoxin reductase (NADPH): ATCC27039_23680.
